EMBL GEMs Erythrobacter marinus KCTC 23554: Murein Recycling
Organism: Erythrobacter marinus KCTC 23554
23 reactions and 15 genes.
The model file names no subsystems; reactions are grouped by the subsystem or pathway that their identifiers have in BiGG, VMH, KEGG or MetaCyc, so a group may be only a fragment of its pathway.

reaction | equation | compartment | EC | gene rule | PMID
MDDEP4pp: Murein D,D-endopeptidase (murein4px4px4p) (periplasm) | H2O + Three disacharide linked murein units (tetrapeptide crosslinked tetrapeptide (A2pm->D-ala) & tetrapeptide corsslinked tetrapeptide (A2pm->D-ala)) (middle of chain) → Three disacharide linked murein units (tetrapeptide crosslinked tetrapeptide (A2pm->D-ala), one uncrosslinked tetrapaptide) (middle of chain) | periplasm | - | - | -
MLTGY4pp: Murein lytic transglycosylase (murein4px4p4p) (periplasm) | Three disacharide linked murein units (tetrapeptide crosslinked tetrapeptide (A2pm->D-ala), one uncrosslinked tetrapaptide) (middle of chain) → N-Acetyl-D-glucosamine(anhydrous)N-Acetylmuramyl-tetrapeptide + Two disacharide linked murein units, tetrapeptide corsslinked tetrapeptide (A2pm->D-ala) (middle of chain) | periplasm | - | WP_047093208.1 or WP_047093416.1 or WP_047093675.1 or WP_082126391.1 or WP_082126437.1 | -
AGM4PApp: N-Acetyl-D-glucosamine(anhydrous)N-Acetylmuramyl-tetrapeptide amidase (periplasm) | N-Acetyl-D-glucosamine(anhydrous)N-Acetylmuramyl-tetrapeptide + H2O → L-alanine-D-glutamate-meso-2,6-diaminoheptanedioate-D-alanine + N-Acetyl-D-glucosamine(anhydrous)N-Acetylmuramic acid | periplasm | - | WP_047093807.1 | -
AGMt2pp: GlcNAc-anhMurNAc transport in via proton symport (periplasm) | N-Acetyl-D-glucosamine(anhydrous)N-Acetylmuramic acid [periplasm] + H+ [periplasm] → N-Acetyl-D-glucosamine(anhydrous)N-Acetylmuramic acid [cytosol] + H+ [cytosol] | several | - | WP_047093446.1 | -
AGMH: N-Acetyl-D-glucosamine(anhydrous)N-Acetylmuramyl beta -1,4-N-acetylglucosaminidase | N-Acetyl-D-glucosamine(anhydrous)N-Acetylmuramic acid + H2O → N-Acetyl-D-glucosamine + 1,6-anhydrous-N-Acetylmuramate | cytosol | - | WP_047092106.1 | -
ACGAMK: N-acetylglucosamine kinase | N-Acetyl-D-glucosamine + ATP → N-Acetyl-D-glucosamine 6-phosphate + ADP + H+ | cytosol | 2.7.1.59 | - | -
ANHMK: 1,6-anhydrous-N-Acetylmuramate kinase | 1,6-anhydrous-N-Acetylmuramate + ATP + H2O → N-acetylmuramate 6-phosphate + ADP + H+ | cytosol | - | - | -
AGM4Pt2pp: GlcNAc-anhMurNAc tetrapeptide transport in via proton symport (periplasm) | N-Acetyl-D-glucosamine(anhydrous)N-Acetylmuramyl-tetrapeptide [periplasm] + H+ [periplasm] → N-Acetyl-D-glucosamine(anhydrous)N-Acetylmuramyl-tetrapeptide [cytosol] + H+ [cytosol] | several | - | WP_047093446.1 | -
AGM4PA: N-Acetyl-D-glucosamine(anhydrous)N-Acetylmuramyl-tetrapeptide amidase | N-Acetyl-D-glucosamine(anhydrous)N-Acetylmuramyl-tetrapeptide + H2O → L-alanine-D-glutamate-meso-2,6-diaminoheptanedioate-D-alanine + N-Acetyl-D-glucosamine(anhydrous)N-Acetylmuramic acid | cytosol | - | WP_047092154.1 | -
4PCP: Tetrapeptide L,D-carboxypeptidase | L-alanine-D-glutamate-meso-2,6-diaminoheptanedioate-D-alanine + H2O → L-alanine-D-glutamate-meso-2,6-diaminoheptanedioate + D-Alanine | cytosol | - | - | -
UM3PL: UDP-N-acetylmuramate:L-alanyl-gamma-D-glutamyl-meso-diaminopimelate ligase | L-alanine-D-glutamate-meso-2,6-diaminoheptanedioate + ATP + UDP-N-acetylmuramate → ADP + H+ + Phosphate + UDP-N-acetylmuramoyl-L-alanyl-D-gamma-glutamyl-meso-2,6-diaminopimelate | cytosol | - | - | -
AGM4PH: N-Acetyl-D-glucosamine(anhydrous)N-Acetylmuramyl-tetrapeptide beta -1,4-N-acetylglucosaminidase | N-Acetyl-D-glucosamine(anhydrous)N-Acetylmuramyl-tetrapeptide + H2O → N-Acetyl-D-glucosamine + 1,6-anhydrous-N-Acetylmuramyl-tetrapeptide | cytosol | - | WP_047092106.1 | -
AM4PA: Anhydrous-N-Acetylmuramyl-tetrapeptide amidase | 1,6-anhydrous-N-Acetylmuramyl-tetrapeptide + H2O → L-alanine-D-glutamate-meso-2,6-diaminoheptanedioate-D-alanine + 1,6-anhydrous-N-Acetylmuramate | cytosol | - | WP_047092154.1 | -
MDDEP1pp: Murein D,D-endopeptidase (murein4px4p) (periplasm) | H2O + Two disacharide linked murein units, tetrapeptide corsslinked tetrapeptide (A2pm->D-ala) (middle of chain) → Two linked disacharide tetrapeptide murein units (uncrosslinked, middle of chain) | periplasm | - | - | -
MLTGY1pp: Murein lytic transglycosylase (murein4p4p) (periplasm) | Two linked disacharide tetrapeptide murein units (uncrosslinked, middle of chain) → 2 N-Acetyl-D-glucosamine(anhydrous)N-Acetylmuramyl-tetrapeptide | periplasm | - | WP_047093208.1 or WP_047093416.1 or WP_047093675.1 or WP_082126391.1 or WP_082126437.1 | -
MLDEP2pp: Murein L,D-endopeptidase (murein5px3p) (periplasm) | H2O + Two disacharide linked murein units, pentapeptide corsslinked tripeptide (A2pm->A2pm) (middle of chain) → Two linked disacharide pentapeptide and tripeptide murein units (uncrosslinked, middle of chain) | periplasm | - | WP_047092171.1 or WP_047092521.1 or WP_047092997.1 or WP_047094236.1 or WP_052768989.1 or WP_082126310.1 | -
MLTGY2pp: Murein lytic transglycosylase (murein4p3p) (periplasm) | Two linked disacharide tetrapeptide and tripeptide murein units (uncrosslinked, middle of chain) → N-Acetyl-D-glucosamine(anhydrous)N-Acetylmuramyl-tripeptide + N-Acetyl-D-glucosamine(anhydrous)N-Acetylmuramyl-tetrapeptide | periplasm | - | WP_047093208.1 or WP_047093416.1 or WP_047093675.1 or WP_082126391.1 or WP_082126437.1 | -
AGM3PApp: N-Acetyl-D-glucosamine(anhydrous)N-Acetylmuramyl-tripeptide amidase (periplasm) | N-Acetyl-D-glucosamine(anhydrous)N-Acetylmuramyl-tripeptide + H2O → L-alanine-D-glutamate-meso-2,6-diaminoheptanedioate + N-Acetyl-D-glucosamine(anhydrous)N-Acetylmuramic acid | periplasm | - | WP_047093807.1 | -
AGM3Pt2pp: GlcNAc-anhMurNAc tripeptide transport in via proton symport (periplasm) | N-Acetyl-D-glucosamine(anhydrous)N-Acetylmuramyl-tripeptide [periplasm] + H+ [periplasm] → N-Acetyl-D-glucosamine(anhydrous)N-Acetylmuramyl-tripeptide [cytosol] + H+ [cytosol] | several | - | WP_047093446.1 | -
AGM3PA: N-Acetyl-D-glucosamine(anhydrous)N-Acetylmuramyl-tripeptide amidase | N-Acetyl-D-glucosamine(anhydrous)N-Acetylmuramyl-tripeptide + H2O → L-alanine-D-glutamate-meso-2,6-diaminoheptanedioate + N-Acetyl-D-glucosamine(anhydrous)N-Acetylmuramic acid | cytosol | - | WP_047092154.1 | -
AGM3PH: N-Acetyl-D-glucosamine(anhydrous)N-Acetylmuramyl-tripeptide beta -1,4-N-acetylglucosaminidase | N-Acetyl-D-glucosamine(anhydrous)N-Acetylmuramyl-tripeptide + H2O → N-Acetyl-D-glucosamine + 1,6-anhydrous-N-Acetylmuramyl-tripeptide | cytosol | - | WP_047092106.1 | -
AM3PA: Anhydrous-N-Acetylmuramyl-tripeptide amidase | 1,6-anhydrous-N-Acetylmuramyl-tripeptide + H2O → L-alanine-D-glutamate-meso-2,6-diaminoheptanedioate + 1,6-anhydrous-N-Acetylmuramate | cytosol | - | WP_047092154.1 | -
MLTGY3pp: Murein lytic transglycosylase (murein3p3p) (periplasm) | Two linked disacharide tripeptide murein units (uncrosslinked, middle of chain) → 2 N-Acetyl-D-glucosamine(anhydrous)N-Acetylmuramyl-tripeptide | periplasm | - | WP_047093208.1 or WP_047093416.1 or WP_047093675.1 or WP_082126391.1 or WP_082126437.1 | -

Genes: WP_047092154.1, WP_047093807.1, WP_047092106.1, WP_047093446.1, WP_047092171.1, WP_047092521.1, WP_047092997.1, WP_047094236.1, WP_052768989.1, WP_082126310.1, WP_047093208.1, WP_047093416.1, WP_047093675.1, WP_082126391.1, WP_082126437.1